MapMan bin: RNA processing > messenger ribonucleoparticle (mRNP) export > TREX/THO mRNP trafficking complex > regulatory mRNA export factor (SDE5)
Species: Gossypium hirsutum
Database: MapMan bin assignment (PLAZA 5.0)
Identifier: 16.10.1.5
Parent bin: RNA processing > messenger ribonucleoparticle (mRNP) export > TREX/THO mRNP trafficking complex

Genes assigned to this bin (9):
Gohir.A01G065100 Gohir.A07G104200 Gohir.A09G072300 Gohir.A10G025100 Gohir.D01G052500 Gohir.D07G108000 Gohir.D08G025000 Gohir.D09G072000 Gohir.D10G025800
